# Predicted complex SARM1-SHISA3
Organism: Homo sapiens
Complex Portal accession: CPX-13577

Components:
- SHISA3 (Protein shisa-3 homolog, UniProt A0PJX4)
- SARM1 (NAD(+) hydrolase SARM1, UniProt Q6SZW1)

hu.MAP: huMAP3_04196.1
Evidence: machine learning method evidence used in automatic assertion (ECO:0008004)